Pyridoxal 5'-phosphate salvage in Gymnodinialimonas ceratoperidinii

Class: Cofactor metabolism. Proteins placed by automatic annotation (unreviewed entries).

Sub-pathway: pyridoxal 5'-phosphate from pyridoxine 5'-phosphate
Step 1 of 1: pyridoxal 5'-phosphate synthase (EC 1.4.3.5). Genes: pdxH (KYE46_11100, A0A8F6TVK5)
  pyridoxine 5'-phosphate + O2 = pyridoxal 5'-phosphate + H2O2 [RHEA:15149]
  pyridoxamine 5'-phosphate + O2 + H2O = pyridoxal 5'-phosphate + H2O2 + NH4(+) [RHEA:15817]
